Dimethylallyl diphosphate biosynthesis in Mesorhizobium prunaredense

Class: Isoprenoid biosynthesis. Proteins placed by automatic annotation (unreviewed entries).

Sub-pathway: dimethylallyl diphosphate from (2E)-4-hydroxy-3-methylbutenyl diphosphate
Step 1 of 1: 4-hydroxy-3-methylbut-2-enyl diphosphate reductase (EC 1.17.7.4). Genes: ispH (BQ8794_50348, A0A1R3VEC1)
  dimethylallyl diphosphate + 2 oxidized [2Fe-2S]-[ferredoxin] + H2O = (2E)-4-hydroxy-3-methylbut-2-enyl diphosphate + 2 reduced [2Fe-2S]-[ferredoxin] + 2 H(+) [RHEA:24825]
  isopentenyl diphosphate + 2 oxidized [2Fe-2S]-[ferredoxin] + H2O = (2E)-4-hydroxy-3-methylbut-2-enyl diphosphate + 2 reduced [2Fe-2S]-[ferredoxin] + 2 H(+) [RHEA:24488]
